A KEGG organism pathway
Organism: Halomonas qaidamensis (Prokaryotes > Bacteria > other Gammaproteobacteria > Halomonas)
The steps and any description are KEGG's general ones. This genome's genes are matched to them by orthology.

## Reactions
  Phosphonoacetaldehyde => Acetaldehyde. Phosphonoacetaldehyde + H2O <=> Acetaldehyde + Orthophosphate (R00747, EC 3.11.1.1). Catalysed by phosphonoacetaldehyde hydrolase: K1Y77_14220.
  2-Aminoethylphosphonate => Phosphonoacetaldehyde. 2-Aminoethylphosphonate + Pyruvate <=> Phosphonoacetaldehyde + L-Alanine (R04152, EC 2.6.1.37). Catalysed by 2-aminoethylphosphonate-pyruvate transaminase: K1Y77_14225.

Name of this pathway: Phosphonate and phosphinate metabolism - Halomonas qaidamensis
KEGG pathway hqd00440
Class: Metabolism > Metabolism of other amino acids

Natural products containing carbon-phosphorous bonds, so-called C-P compounds, are derivatives of phosphonate and phosphinate with substitution of alkyl group for hydrogen of phosphorus-hydrogen bonds. C-P compounds have been found in many organisms, but only protists and bacteria, mostly Actinobacteria, have biosynthetic capacity. A common reaction in the biosynthetic pathway is C-P bond forming reaction from phosphoenolpyruvate (PEP) to phosphonopyruvate (PnPy) catalyzed by PEP phosphomutase. 2-Aminoethylphosphonate (AEP) is the most abundant C-P compound in the natural world. AEP derivatives include phosphonoprotein, phosphonoglycan, and phosphonolipid. Other known C-P compounds are bioactive substances used in medicine (antibiotics) and agriculture (herbicide) such as fosfomycin, FR-33289, rhizocticin, and bialaphos.
